Organism: Beta vulgaris subsp. vulgaris
Source: MapMan bin assignment (MapMan store resource 534)

Genes assigned to this bin (5):
alg63333.1, alg63346.1, bv5_108360_peit, bv_023340_guqo, q9tm55

MapMan bin: Protein biosynthesis > organelle machinery > plastidial ribosome biogenesis > small ribosomal subunit proteome > component uS7c
Identifier: 17.6.2.3.7
Parent bin: Protein biosynthesis > organelle machinery > plastidial ribosome biogenesis > small ribosomal subunit proteome
